Organism: Actinidia chinensis
Source: MapMan bin assignment (PLAZA 5.0)

Component LFR (2):
Actinidia08453, Actinidia05473

Component G2481-1 (6):
Actinidia10833, Actinidia14419, Actinidia14420, Actinidia27472, Actinidia28207, Actinidia31521

Component DSSP-related (7):
Actinidia25783, Actinidia04837, Actinidia19001, Actinidia18131, Actinidia26577, Actinidia28171, Actinidia28166

Component LUH (9):
Actinidia07588, Actinidia09484, Actinidia13278, Actinidia15705, Actinidia25130, Actinidia26130, Actinidia29313, Actinidia37590, Actinidia39468

MapMan bin: Chromatin organisation > nucleosome remodeling > SWI/SNF chromatin remodeling complexes > plant-specific components
Identifier: 12.4.1.3
Parent bin: Chromatin organisation > nucleosome remodeling > SWI/SNF chromatin remodeling complexes
Child terms with annotated genes: Chromatin organisation > nucleosome remodeling > SWI/SNF chromatin remodeling complexes > plant-specific components > component LFR (2); Chromatin organisation > nucleosome remodeling > SWI/SNF chromatin remodeling complexes > plant-specific components > component G2481-1 (6); Chromatin organisation > nucleosome remodeling > SWI/SNF chromatin remodeling complexes > plant-specific components > component DSSP-related (7); Chromatin organisation > nucleosome remodeling > SWI/SNF chromatin remodeling complexes > plant-specific components > component LUH (9)
